L-tyrosine biosynthesis in Pilibacter termitis

Class: Amino-acid biosynthesis. Proteins placed by automatic annotation (unreviewed entries).

Sub-pathway: (4-hydroxyphenyl)pyruvate from prephenate (NAD(+) route)
Step 1 of 1: prephenate dehydrogenase (EC 1.3.1.12). Genes: SAMN02745116_01181 (A0A1T4MR76)
  prephenate + NAD(+) = 3-(4-hydroxyphenyl)pyruvate + CO2 + NADH [RHEA:13869]
